Myo-inositol degradation into D-glucuronate in Oryzias javanicus

Class: Polyol metabolism. Proteins placed by automatic annotation (unreviewed entries).

Sub-pathway: D-glucuronate from myo-inositol
Step 1 of 1: inositol oxygenase (EC 1.13.99.1). Genes: OJAV_G00056450 (A0A437DAK0)
  myo-inositol + O2 = D-glucuronate + H2O + H(+) [RHEA:23696]
